7,8-dihydroneopterin triphosphate biosynthesis in Sphingomonas crocodyli

Class: Cofactor biosynthesis. Proteins placed by automatic annotation (unreviewed entries).

Sub-pathway: 7,8-dihydroneopterin triphosphate from GTP
Step 1 of 1: GTP cyclohydrolase I (EC 3.5.4.16). Genes: folE (EOD43_19670, A0A437LYL6), folE (EOD43_11845, A0A437MA35)
  GTP + H2O = 7,8-dihydroneopterin 3'-triphosphate + formate + H(+) [RHEA:17473]
